Lipoprotein biosynthesis (signal peptide cleavage) in Lactobacillus kalixensis DSM 16043

Class: Protein modification. Proteins placed by automatic annotation (unreviewed entries).

Other members. Genes: lspA (FC46_GL001706, A0A0R1UBV1)
